Gut microbiome atlas model msp_0397: Starch and sucrose metabolism
Organism: unclassified Lachnospiraceae (metagenomic species pangenome msp_0397)
17 reactions.
The model file names no subsystems; reactions are grouped by the subsystem or pathway that their identifiers have in BiGG, VMH, KEGG or MetaCyc, so a group may be only a fragment of its pathway.

- H2O + CELB → 2 beta-D-Glucose in the cytosol. beta-D-Glucoside glucohydrolase (EC 3.2.1.21), no gene assigned.
- H2O + CELB → 2 D-Glucose in the cytosol. 1,4-beta-D-Glucan glucohydrolase (EC 3.2.1.74, 3.2.1.21), no gene assigned.
- Phosphate + H+ + CELB ⇌ D-Glucose + Glucose-1-phosphate in the cytosol. Cellobiose:orthophosphate alpha-D-glucosyltransferase (EC 2.4.1.20), no gene assigned.
- Maltose + Amylotriose ⇌ D-Glucose + Maltotetraose in the cytosol. Amylomaltase (maltotriose) (EC 2.4.1.25), no gene assigned.
- Maltose + Maltotetraose ⇌ D-Glucose + Maltopentaose in the cytosol. Amylomaltase (maltotetraose) (EC 2.4.1.25), no gene assigned.
- Maltose + Maltopentaose ⇌ D-Glucose + Maltohexaose in the cytosol. Amylomaltase (maltopentaose) (EC 2.4.1.25), no gene assigned.
- ATP + Glucose-1-phosphate ⇌ PPi + ADPglucose in the cytosol. ATP:alpha-D-glucose-1-phosphate adenyltransferase (EC 2.7.7.27), no gene assigned.
- CTP + Glucose-1-phosphate ⇌ PPi + CDP-glucose in the cytosol. CTP:D-glucose-1-phosphate cytidylyltransferase (EC 2.7.7.33), no gene assigned.
- Phosphate + H+ + Starch ⇌ Glucose-1-phosphate + Amylose in the cytosol. 1,4-alpha-D-Glucan:orthophosphate alpha-D-glucosyltransferase (EC 2.4.1.1), no gene assigned.
- UDPglucuronate ⇌ UDPgalacturonate in the cytosol. UDPglucuronate 4-epimerase (EC 5.1.3.6), no gene assigned.
- H2O + Starch → D-Glucose + Amylose in the cytosol. Dextrin 6-alpha-D-glucanohydrolase (EC 3.2.1.33), no gene assigned.
- H2O + Cyclomaltodextrin → Maltodextrin in the cytosol. Cyclomaltodextrin dextrin-hydrolase (decyclizing) (EC 3.2.1.54), no gene assigned.
- H2O + D-Glucoside → D-Glucose + ROH in the cytosol. D-Glucoside glucohydrolase (EC 3.2.1.21), no gene assigned.
- Starch → 4 D-Glucose + Maltose in the cytosol. 1,4-alpha-D-Glucan maltohydrolase (EC 3.2.1.2), no gene assigned.
- H2O + Maltose → 2 D-Glucose in the cytosol. alpha-D-Glucoside glucohydrolase (EC 3.2.1.20), no gene assigned.
- Maltose ⇌ TRHL in the cytosol. Maltose alpha-D-glucosylmutase (EC 5.4.99.16), no gene assigned.
- H2O + TRHL → 2 D-Glucose in the cytosol. alpha,alpha-Trehalose glucohydrolase (EC 3.2.1.28), no gene assigned.